AGORA2 Serratia fonticola GS2: Nucleotide salvage pathway
Organism: Serratia fonticola GS2
4 reactions and 5 genes.

- Adenine + 5-Phospho-alpha-D-ribose 1-diphosphate => AMP + Diphosphate in the cytosol. Adenine Phosphoribosyltransferase (EC 2.4.2.7, 2.4.2.8), encoded by Serratia_fonticola_GS2__.RAST.CDS.2068. Rhea 16612; KEGG R00190; MetaNetX MNXR95482.
- Guanine + 5-Phospho-alpha-D-ribose 1-diphosphate => GMP + Diphosphate in the cytosol. Guanine Phosphoribosyltransferase (EC 2.4.2.22, 2.4.2.7, 2.4.2.8), encoded by Serratia_fonticola_GS2__.RAST.CDS.5362 or Serratia_fonticola_GS2__.RAST.CDS.1880. Rhea 25427; KEGG R01229; MetaNetX MNXR100409.
- Hypoxanthine + 5-Phospho-alpha-D-ribose 1-diphosphate => IMP + Diphosphate in the cytosol. Hypoxanthine Phosphoribosyltransferase (Hypoxanthine) (EC 2.4.2.8), encoded by Serratia_fonticola_GS2__.RAST.CDS.5362. Rhea 17976; KEGG R01132; MetaNetX MNXR100752.
- 5-Phospho-alpha-D-ribose 1-diphosphate + uracil => Diphosphate + UMP in the cytosol. uracil phosphoribosyltransferase (EC 2.4.2.9), encoded by unknown gene and (Serratia_fonticola_GS2__.RAST.CDS.4854 or Serratia_fonticola_GS2__.RAST.CDS.4853). KEGG R00966; MetaNetX MNXR105142.

Genes: Serratia_fonticola_GS2__.RAST.CDS.2068, Serratia_fonticola_GS2__.RAST.CDS.5362, Serratia_fonticola_GS2__.RAST.CDS.1880, Serratia_fonticola_GS2__.RAST.CDS.4854, Serratia_fonticola_GS2__.RAST.CDS.4853